RNA processing > pre-mRNA splicing > U1/U2/U4/U5-associated Sm accessory ribonucleoprotein complex > component Sm-D2
Chenopodium quinoa, MapMan bin assignment (PLAZA 5.0)

Identifier: 16.2.2.3
Parent bin: RNA processing > pre-mRNA splicing > U1/U2/U4/U5-associated Sm accessory ribonucleoprotein complex

Genes assigned to this bin (5):
- AUR62008622
- AUR62025572
- AUR62033149
- LOC110711613 (small nuclear ribonucleoprotein Sm D2-like)
- LOC110727909 (small nuclear ribonucleoprotein Sm D2-like)
